Organism: Thermoleophilum album. Proteins placed by automatic annotation (unreviewed entries).

Sub-pathway: AMP from IMP
Step 1 of 2: adenylosuccinate synthase (EC 6.3.4.4). Genes: purA (SAMN02745716_0693, A0A1H6FK20)
  IMP + L-aspartate + GTP = N(6)-(1,2-dicarboxyethyl)-AMP + GDP + phosphate + 2 H(+) [RHEA:15753]
Step 2 of 2: adenylosuccinate lyase (EC 4.3.2.2). Genes: SAMN02745716_0562 (A0A1H6FIY8)
  N(6)-(1,2-dicarboxyethyl)-AMP = fumarate + AMP [RHEA:16853]
  (2S)-2-[5-amino-1-(5-phospho-beta-D-ribosyl)imidazole-4-carboxamido]succinate = 5-amino-1-(5-phospho-beta-D-ribosyl)imidazole-4-carboxamide + fumarate [RHEA:23920]

Pathway: AMP biosynthesis via de novo pathway (purine metabolism) in Thermoleophilum album.
